DTDP-L-rhamnose biosynthesis in Nibribacter ruber

Class: Carbohydrate biosynthesis. Proteins placed by automatic annotation (unreviewed entries).

Member: dTDP-4-dehydrorhamnose 3,5-epimerase (EC 5.1.3.13). Genes: rfbC (GU926_14510, A0A6P1P2F4)
  dTDP-4-dehydro-6-deoxy-alpha-D-glucose = dTDP-4-dehydro-beta-L-rhamnose [RHEA:16969]
Member: dTDP-4-dehydrorhamnose reductase (EC 1.1.1.133). Genes: rfbD (GU926_15555, A0A6P1P2Y2), GU926_16700 (A0A6P1P3J0)
  dTDP-beta-L-rhamnose + NADP(+) = dTDP-4-dehydro-beta-L-rhamnose + NADPH + H(+) [RHEA:21796]
